# Glyoxylate and dicarboxylate metabolism - Nocardioides renjunii
KEGG pathway nrn00630
Organism: Nocardioides renjunii (Prokaryotes > Bacteria > Actinomycetota > Nocardioides)
Derived from the reference map by orthology, which does not show that the pathway is active here.
Only part of this genome's gene assignments is listed here.
Class: Metabolism > Carbohydrate metabolism

Glyoxylate cycle (module M00012, partly present)
Step 1: Acetyl-CoA + Oxaloacetate <=> Citrate. Citrate + CoA <=> Acetyl-CoA + H2O + Oxaloacetate (R00351, EC 2.3.3.1). Catalysed by citrate synthase: SHK17_17950.
Step 2: Citrate <=> cis-Aconitate. Citrate <=> cis-Aconitate + H2O (R01325, EC 4.2.1.3). Catalysed by aconitate hydratase A / 2-methylisocitrate dehydratase: SHK17_09545.
Step 3: cis-Aconitate <=> Isocitrate. Isocitrate <=> cis-Aconitate + H2O (R01900, EC 4.2.1.3). Catalysed by aconitate hydratase A / 2-methylisocitrate dehydratase: SHK17_09545.
Step 4: Isocitrate => Glyoxylate. Reaction R00479.
Step 5: Acetyl-CoA + Glyoxylate => (S)-Malate. Reaction R00472 or R00473 then R10612.
Step 6: (S)-Malate <=> Oxaloacetate. (S)-Malate + NAD+ <=> Oxaloacetate + NADH + H+ (R00342, EC 1.1.1.37). Catalysed by malate dehydrogenase: SHK17_04820.

Further reactions
* Acetyl-CoA => Acetoacetyl-CoA. 2 Acetyl-CoA <=> CoA + Acetoacetyl-CoA (R00238, EC 2.3.1.9). Catalysed by acetyl-CoA C-acetyltransferase: SHK17_09640, SHK17_20185.
* (2S)-Ethylmalonyl-CoA <=> (2R)-Ethylmalonyl-CoA (R09979, EC 5.1.99.1). Catalysed by methylmalonyl-CoA/ethylmalonyl-CoA epimerase: mce (SHK17_06900).
* (S)-Methylmalonyl-CoA => (R)-Methylmalonyl-CoA. (R)-Methylmalonyl-CoA <=> (S)-Methylmalonyl-CoA (R02765, EC 5.1.99.1). Catalysed by methylmalonyl-CoA/ethylmalonyl-CoA epimerase: mce.
* Glyoxylate + L-Glutamate => 2-Oxoglutarate + Glycine. Glycine + 2-Oxoglutarate <=> Glyoxylate + L-Glutamate (R00372, EC 2.6.1.44). Catalysed by alanine-glyoxylate transaminase / serine-glyoxylate transaminase / serine-pyruvate transaminase: SHK17_14060.
* Glyoxylate => Glycine. L-Alanine + Glyoxylate <=> Pyruvate + Glycine (R00369, EC 2.6.1.44). Catalysed by alanine-glyoxylate transaminase / serine-glyoxylate transaminase / serine-pyruvate transaminase: SHK17_14060.
* Glycine => L-Serine. 5,10-Methylenetetrahydrofolate + Glycine + H2O <=> Tetrahydrofolate + L-Serine (R00945, EC 2.1.2.1). Catalysed by glycine hydroxymethyltransferase: SHK17_08885.
* L-Serine + Glyoxylate <=> Hydroxypyruvate + Glycine (R00588, EC 2.6.1.45). Catalysed by alanine-glyoxylate transaminase / serine-glyoxylate transaminase / serine-pyruvate transaminase: SHK17_14060.
* Glycine => Ammonia. Glycine + Tetrahydrofolate + NAD+ <=> 5,10-Methylenetetrahydrofolate + Ammonia + CO2 + NADH + H+ (R01221, EC 1.4.1.27). Catalysed by glycine cleavage system P protein (glycine dehydrogenase): gcvP (SHK17_10295); dihydrolipoyl dehydrogenase: lpdA (SHK17_05135), lpdA (SHK17_08530); glycine cleavage system T protein (aminomethyltransferase): gcvT (SHK17_08545); glycine cleavage system H protein: gcvH (SHK17_10320).
* Formate <=> CO2. Formate + NAD+ <=> H+ + CO2 + NADH (R00519, EC 1.17.1.9). Catalysed by formate dehydrogenase major subunit: fdh (SHK17_00380).
* Acetate => Acetyl-CoA. ATP + Acetate + CoA <=> AMP + Diphosphate + Acetyl-CoA (R00235, EC 6.2.1.1). Catalysed by acetyl-CoA synthetase: acs (SHK17_01485).
* 4-Hydroxy-2-oxoglutarate <=> Pyruvate + Glyoxylate (R00470, EC 4.1.3.42). Catalysed by 2-dehydro-3-deoxyphosphogluconate aldolase / (4S)-4-hydroxy-2-oxoglutarate aldolase: eda (SHK17_01835), eda (SHK17_06095).
* N-Formylderivatives => Formate. 10-Formyltetrahydrofolate + H2O <=> Formate + Tetrahydrofolate (R00944, EC 3.5.1.10). Catalysed by formyltetrahydrofolate deformylase: purU (SHK17_03295).

Modules complete in this genome
* Glycine cleavage system (M00621)
